Pathway: Glycolysis / Gluconeogenesis - Primulina eburnea
KEGG pathway pebu00010
Organism: Primulina eburnea (Eukaryotes > Plants > Eudicots > African violet family)
The steps and any description are KEGG's general ones. This genome's genes are matched to them by orthology.
Class: Metabolism > Carbohydrate metabolism

[Glycolysis (Embden-Meyerhof pathway), glucose => pyruvate (module M00001, complete in this genome)]
(1) alpha-D-Glucose => alpha-D-Glucose 6-phosphate. ATP + alpha-D-Glucose <=> ADP + alpha-D-Glucose 6-phosphate (R01786, EC 2.7.1.1). Catalysed by hexokinase: 140807421, 140809470, 140809488, 140820538, 140823234, 140829213, 140830414, 140834933, 140840549, 140841354.
(2) alpha-D-Glucose 6-phosphate <=> D-Fructose 6-phosphate (R13199, EC 5.3.1.9). Catalysed by glucose-6-phosphate isomerase: 140806939, 140827606, 140832777.
(3) D-Fructose 6-phosphate => D-Fructose 1,6-bisphosphate. ATP + D-Fructose 6-phosphate <=> ADP + D-Fructose 1,6-bisphosphate (R00756, EC 2.7.1.11). Catalysed by 6-phosphofructokinase 1: 140805194, 140807040, 140814798, 140818129, 140822341, 140825896, 140834385.
(4) D-Fructose 1,6-bisphosphate <=> Glycerone phosphate + D-Glyceraldehyde 3-phosphate (R01068, EC 4.1.2.13). Catalysed by fructose-bisphosphate aldolase, class I: 140809195, 140811660, 140813649, 140823773, 140838894, 140839774, 140841182, 140841222, 140841829, 140841843, 140842608.
(5) Glycerone phosphate <=> D-Glyceraldehyde 3-phosphate. D-Glyceraldehyde 3-phosphate <=> Glycerone phosphate (R01015, EC 5.3.1.1). Catalysed by triosephosphate isomerase (TIM): 140804733, 140808119, 140818215, 140820322, 140822515, 140823768.
(6) D-Glyceraldehyde 3-phosphate <=> 3-Phospho-D-glyceroyl phosphate. D-Glyceraldehyde 3-phosphate + Orthophosphate + NAD+ <=> 3-Phospho-D-glyceroyl phosphate + NADH + H+ (R01061, EC 1.2.1.12). Catalysed by glyceraldehyde 3-phosphate dehydrogenase (phosphorylating): 140803351, 140805776, 140823470, 140826545, 140828989, 140834733, 140840500.
(7) 3-Phospho-D-glyceroyl phosphate <=> 3-Phospho-D-glycerate. ATP + 3-Phospho-D-glycerate <=> ADP + 3-Phospho-D-glyceroyl phosphate (R01512, EC 2.7.2.3). Catalysed by phosphoglycerate kinase: 140822464, 140828985, 140828986, 140834731, 140842574.
(8) 3-Phospho-D-glycerate <=> 2-Phospho-D-glycerate. 2-Phospho-D-glycerate <=> 3-Phospho-D-glycerate (R01518, EC 5.4.2.11, 5.4.2.12). Catalysed by 2,3-bisphosphoglycerate-dependent phosphoglycerate mutase: 140810611, 140814159, 140819209; 2,3-bisphosphoglycerate-independent phosphoglycerate mutase: 140836503, 140838404; 2,3-bisphosphoglycerate-dependent phosphoglycerate mutase: 140806184, 140806185, 140810051.
(9) 2-Phospho-D-glycerate <=> Phosphoenolpyruvate. 2-Phospho-D-glycerate <=> Phosphoenolpyruvate + H2O (R00658, EC 4.2.1.11). Catalysed by enolase 1/2/3: 140819361, 140835702, 140839781, 140842602.
(10) Phosphoenolpyruvate => Pyruvate. ATP + Pyruvate <=> ADP + Phosphoenolpyruvate (R00200, EC 2.7.1.40). Catalysed by pyruvate kinase: 140804614, 140804823, 140807420, 140808859, 140811581, 140811753, 140813778, 140816270, 140816791, 140817510, 140826135, 140826248, 140831152, 140834513, 140841001.

[Gluconeogenesis, oxaloacetate => fructose-6P (module M00003, complete in this genome)]
(1) Oxaloacetate => Phosphoenolpyruvate. ATP + Oxaloacetate <=> ADP + Phosphoenolpyruvate + CO2 (R00341, EC 4.1.1.49). Catalysed by phosphoenolpyruvate carboxykinase (ATP): 140821901, 140826433, 140832800.
(2) Phosphoenolpyruvate <=> 2-Phospho-D-glycerate. Reaction R00658 (140819361, 140835702, 140839781, 140842602), as in step 9 of module M00001.
(3) 2-Phospho-D-glycerate <=> 3-Phospho-D-glycerate. Reaction R01518 (140810611, 140814159, 140819209, 140836503, 140838404, 140806184, 140806185, 140810051), as in step 8 of module M00001.
(4) 3-Phospho-D-glycerate <=> 3-Phospho-D-glyceroyl phosphate. Reaction R01512 (140822464, 140828985, 140828986, 140834731, 140842574), as in step 7 of module M00001.
(5) 3-Phospho-D-glyceroyl phosphate <=> D-Glyceraldehyde 3-phosphate. Reaction R01061 (140803351, 140805776, 140823470, 140826545, 140828989, 140834733, 140840500), as in step 6 of module M00001.
(6) D-Glyceraldehyde 3-phosphate <=> Glycerone phosphate. Reaction R01015 (140804733, 140808119, 140818215, 140820322, 140822515, 140823768), as in step 5 of module M00001.
(7) Glycerone phosphate + D-Glyceraldehyde 3-phosphate <=> D-Fructose 1,6-bisphosphate. Reaction R01068 (140809195, 140811660, 140813649, 140823773, 140838894, 140839774, 140841182, 140841222, 140841829, 140841843, 140842608), as in step 4 of module M00001.
(8) D-Fructose 1,6-bisphosphate => D-Fructose 6-phosphate. D-Fructose 1,6-bisphosphate + H2O <=> D-Fructose 6-phosphate + Orthophosphate (R00762, EC 3.1.3.11). Catalysed by fructose-1,6-bisphosphatase I: 140807230, 140819794, 140839892, 140839893, 140841923, 140842493, 140842494.

[Pyruvate oxidation, pyruvate => acetyl-CoA (module M00307, complete in this genome)]
(1) Pyruvate + Thiamin diphosphate => 2-(alpha-Hydroxyethyl)thiamine diphosphate. Pyruvate + Thiamin diphosphate <=> 2-(alpha-Hydroxyethyl)thiamine diphosphate + CO2 (R00014, EC 1.2.4.1, 4.1.1.1). Catalysed by pyruvate dehydrogenase E1 component subunit alpha: 140807923, 140823365, 140830653, 140833809, 140841407; pyruvate dehydrogenase E1 component subunit beta: 140803382, 140811528, 140812491, 140814589, 140819973, 140822359, 140838511, 140838522; pyruvate decarboxylase: 140825610, 140829349, 140832498.
(2) 2-(alpha-Hydroxyethyl)thiamine diphosphate + Enzyme N6-(lipoyl)lysine <=> [Dihydrolipoyllysine-residue acetyltransferase] S-acetyldihydrolipoyllysine + Thiamin diphosphate (R03270, EC 1.2.4.1). Catalysed by pyruvate dehydrogenase E1 component subunit alpha: 140807923, 140823365, 140830653, 140833809, 140841407; pyruvate dehydrogenase E1 component subunit beta: 140803382, 140811528, 140812491, 140814589, 140819973, 140822359, 140838511, 140838522.
(3) [Dihydrolipoyllysine-residue acetyltransferase] S-acetyldihydrolipoyllysine <=> Acetyl-CoA + Enzyme N6-(dihydrolipoyl)lysine. Acetyl-CoA + Enzyme N6-(dihydrolipoyl)lysine <=> CoA + [Dihydrolipoyllysine-residue acetyltransferase] S-acetyldihydrolipoyllysine (R02569, EC 2.3.1.12). Catalysed by pyruvate dehydrogenase E2 component (dihydrolipoyllysine-residue acetyltransferase): 140803508, 140807078, 140816164, 140825649, 140830542, 140832535, 140834248, 140841174.
Alternative to steps 1-3: Pyruvate => Acetyl-CoA. Pyruvate + CoA + NAD+ <=> Acetyl-CoA + CO2 + NADH + H+ (R00209, EC 1.2.1.104). Catalysed by pyruvate dehydrogenase E1 component subunit alpha: 140807923, 140823365, 140830653, 140833809, 140841407; pyruvate dehydrogenase E1 component subunit beta: 140803382, 140811528, 140812491, 140814589, 140819973, 140822359, 140838511, 140838522; dihydrolipoyl dehydrogenase: 140813347, 140827525, 140832898; pyruvate dehydrogenase E2 component (dihydrolipoyllysine-residue acetyltransferase): 140803508, 140807078, 140816164, 140825649, 140830542, 140832535, 140834248, 140841174.
(4) Enzyme N6-(dihydrolipoyl)lysine <=> Enzyme N6-(lipoyl)lysine. Enzyme N6-(dihydrolipoyl)lysine + NAD+ <=> Enzyme N6-(lipoyl)lysine + NADH + H+ (R07618, EC 1.8.1.4). Catalysed by dihydrolipoyl dehydrogenase: 140813347, 140827525, 140832898.

[Further reactions]
alpha-D-Glucose <=> beta-D-Glucose (R01602, EC 5.1.3.3). Catalysed by aldose 1-epimerase: 140803873, 140809019, 140819527, 140836276, 140838157.
beta-D-Glucose => beta-D-Glucose 6-phosphate. ATP + beta-D-Glucose <=> ADP + beta-D-Glucose 6-phosphate (R01600, EC 2.7.1.1). Catalysed by hexokinase: 140807421, 140809470, 140809488, 140820538, 140823234, 140829213, 140830414, 140834933, 140840549, 140841354.
alpha-D-Glucose 6-phosphate <=> beta-D-Glucose 6-phosphate (R02739, EC 5.1.3.15, 5.3.1.9). Catalysed by glucose-6-phosphate 1-epimerase: 140806025, 140809563, 140822007, 140822119, 140824420, 140826538, 140831188, 140834548, 140839149; glucose-6-phosphate isomerase: 140806939, 140827606, 140832777.
alpha-D-Glucose 6-phosphate <=> beta-D-Fructose 6-phosphate (R02740, EC 5.3.1.9). Catalysed by glucose-6-phosphate isomerase: 140806939, 140827606, 140832777.
D-Fructose 6-phosphate <=> D-Fructose 1,6-bisphosphate. Diphosphate + D-Fructose 6-phosphate <=> Orthophosphate + D-Fructose 1,6-bisphosphate (R00764, EC 2.7.1.90). Catalysed by diphosphate-dependent phosphofructokinase: 140813663, 140827495, 140831589, 140836814.
D-Glyceraldehyde 3-phosphate => 3-Phospho-D-glycerate. D-Glyceraldehyde 3-phosphate + NADP+ + H2O <=> 3-Phospho-D-glycerate + NADPH + H+ (R01058, EC 1.2.1.9). Catalysed by glyceraldehyde-3-phosphate dehydrogenase (NADP+): 140839599, 140842776.
2,3-Bisphospho-D-glycerate => 2-Phospho-D-glycerate. 2,3-Bisphospho-D-glycerate + H2O <=> 2-Phospho-D-glycerate + Orthophosphate (R09532, EC 3.1.3.80). Catalysed by multiple inositol-polyphosphate phosphatase / 2,3-bisphosphoglycerate 3-phosphatase: 140808141, 140824986.
Pyruvate <=> Phosphoenolpyruvate. ATP + Pyruvate + Orthophosphate <=> AMP + Phosphoenolpyruvate + Diphosphate (R00206, EC 2.7.9.1). Catalysed by pyruvate, orthophosphate dikinase: 140833888.
Acetate => Acetyl-CoA. ATP + Acetate + CoA <=> AMP + Diphosphate + Acetyl-CoA (R00235, EC 6.2.1.1). Catalysed by acetyl-CoA synthetase: 140806399; acetate/butyrate---CoA ligase: 140813619, 140827947.
2-(alpha-Hydroxyethyl)thiamine diphosphate => Acetaldehyde. Acetaldehyde + Thiamin diphosphate <=> 2-(alpha-Hydroxyethyl)thiamine diphosphate (R00755, EC 4.1.1.1). Catalysed by pyruvate decarboxylase: 140825610, 140829349, 140832498.
Acetaldehyde <=> Acetate. Acetaldehyde + NAD+ + H2O <=> Acetate + NADH + H+ (R00710, EC 1.2.1.3). Catalysed by aldehyde dehydrogenase (NAD+): 140806816, 140819682, 140822828, 140832861, 140832908, 140837425, 140840283; aldehyde dehydrogenase family 7 member A1: 140841197.
(S)-Lactate <=> Pyruvate. (S)-Lactate + NAD+ <=> Pyruvate + NADH + H+ (R00703, EC 1.1.1.27). Catalysed by L-lactate dehydrogenase: 140828884, 140834635.
Ethanol <=> Acetaldehyde. Ethanol + NADP+ <=> Acetaldehyde + NADPH + H+ (R00746, EC 1.1.1.2). Catalysed by alcohol dehydrogenase (NADP+): 140826252, 140842508.
Ethanol <=> Acetaldehyde. Ethanol + NAD+ <=> Acetaldehyde + NADH + H+ (R00754, EC 1.1.1.1). Catalysed by S-(hydroxymethyl)glutathione dehydrogenase / alcohol dehydrogenase: 140807558, 140808012, 140816506, 140827955, 140830461; alcohol dehydrogenase class-P: 140812434, 140817135, 140819513, 140819779, 140832900.
D-Glucose 1-phosphate <=> alpha-D-Glucose 6-phosphate (R00959, EC 5.4.2.2). Catalysed by phosphoglucomutase: 140808437, 140837261, 140837282.

[Modules complete in this genome]
Glycolysis, core module involving three-carbon compounds (M00002)
Gluconeogenesis, oxaloacetate => fructose-6P (M00003)
Glycolysis (Embden-Meyerhof pathway), glucose => pyruvate (M00001)
Pyruvate oxidation, pyruvate => acetyl-CoA (M00307)
